Fatty acid activation in Aquabacterium parvum B6
Subsystem of EMBL GEMs Aquabacterium parvum B6, a genome-scale metabolic model of Aquabacterium parvum B6. It holds 3 reactions and 3 genes.
The model file names no subsystems; reactions are grouped by the subsystem or pathway that their identifiers have in BiGG, VMH, KEGG or MetaCyc, so a group may be only a fragment of its pathway.

1. Fatty acid  CoA ligase  hexadecanoate (FACOAL160), EC 6.2.1.3
   ATP + CoA + Hexadecanoate (n-C16:0) => AMP + Palmitoyl-CoA (n-C16:0CoA) + Diphosphate  (cytosol)
   Genes: WP_058086207.1 or WP_058086338.1 or WP_058086399.1

2. Fatty acid  CoA ligase  hexadecenoate (FACOAL161)
   ATP + CoA + Hexadecenoate (n-C16:1) => AMP + Hexadecenoyl-CoA (n-C16:1CoA) + Diphosphate  (cytosol)
   Genes: WP_058086338.1 or WP_058086399.1

3. Fatty acid  CoA ligase  octadecenoate (FACOAL181)
   ATP + CoA + Octadecenoate (n-C18:1) => AMP + Octadecenoyl-CoA (n-C18:1CoA) + Diphosphate  (cytosol)
   Genes: WP_058086338.1 or WP_058086399.1